# Pinene, camphor and geraniol degradation - Bacillaceae bacterium IKA-2
KEGG pathway bbam00907
Organism: Bacillaceae bacterium IKA-2 (Prokaryotes > Bacteria > Bacilli > unclassified Bacillaceae)
The steps and any description are KEGG's general ones. This genome's genes are matched to them by orthology.
Only part of this genome's gene assignments is listed here.
Class: Metabolism > Metabolism of terpenoids and polyketides

Reactions:
  3-Hydroxy-3-(4-methylpent-3-en-1-yl)glutaryl-CoA => 7-Methyl-3-oxo-6-octenoyl-CoA. 3-Hydroxy-3-(4-methylpent-3-en-1-yl)glutaryl-CoA <=> 7-Methyl-3-oxo-6-octenoyl-CoA + Acetate (R08090, EC 4.1.3.4). Catalysed by hydroxymethylglutaryl-CoA lyase: RJD24_04130.
